One subsystem of EMBL GEMs Allosalinactinospora lopnorensis CA15 2, a genome-scale metabolic model of Allosalinactinospora lopnorensis CA15 2: 4 reactions and 4 genes.
The model file names no subsystems; reactions are grouped by the subsystem or pathway that their identifiers have in BiGG, VMH, KEGG or MetaCyc, so a group may be only a fragment of its pathway.

- NAD+ + R R 2 3 Butanediol <=> H+ + NADH + R Acetoin in the cytosol. R R  butanediol dehydrogenase (EC 1.1.1.4), encoded by WP_046470371.1.
- NAD+ + R Acetoin => H+ + NADH + Diacetyl in the cytosol. Acetoin dehydrogenase (EC 1.1.1.303), encoded by WP_046469865.1.
- NADP+ + R Acetoin => H+ + NADPH + Diacetyl in the cytosol. Acetoin dehydrogenase, encoded by WP_046469865.1.
- CO2 + H2O <=> H+ + Bicarbonate in the cytosol. HCO3 equilibration reaction (EC 4.2.1.1), encoded by WP_046469017.1 or WP_046469095.1 (can also be spontaneous).

Genes: WP_046469865.1, WP_046470371.1, WP_046469017.1, WP_046469095.1

Subsystem: Butanoate metabolism